One subsystem of Path2Models BMID000000141179, a genome-scale metabolic model of Cryptosporidium parvum (strain Iowa II): 57 reactions and 54 genes.
The model assigns no subsystems; reactions are grouped by the KEGG pathway of their KEGG reaction, so a group may be only a fragment of its pathway. Arrows are two-way because the pipeline did not curate directions.

- pyruvate + ATP ⇌ H(+) + ADP + phosphoenolpyruvate in the intracellular. ATP:pyruvate 2-O-phosphotransferase (EC 2.7.1.40), encoded by cgd1_2040 or cgd4_1940 or cgd5_1470 or MetaCyc_CGD1_2040_MONOMER.
- H(+) + pyruvate + GTP ⇌ H(+) + GDP(2-) + phosphoenolpyruvate in the intracellular. GTP:pyruvate 2-O-phosphotransferase (EC 2.7.1.40), encoded by cgd1_2040 or cgd4_1940 or cgd5_1470.
- thioredoxin + GDP(2-) ⇌ thioredoxin disulfide + H2O + dGDP in the intracellular. 2'-Deoxyguanosine 5'-diphosphate:oxidized-thioredoxin 2'-oxidoreductase (EC 1.17.4.1), encoded by cgd6_1950 or cgd6_690.
- dGDP + ADP ⇌ ATP + dGMP(2-) in the intracellular. ATP:dGMP phosphotransferase (EC 2.7.4.12, 2.7.4.8), encoded by cgd7_2190 or MetaCyc_CGD7_2190_MONOMER.
- H(+) + ATP + dGDP ⇌ dGTP(3-) + ADP in the intracellular. ATP:dGDP phosphotransferase (EC 2.7.4.6), encoded by cgd4_1940 or cgd5_1470 or cgd1_2040 or MetaCyc_CGD4_1940_MONOMER.
- diphosphate(3-) + DNA ⇌ dGTP(3-) + DNA in the intracellular. Deoxyguanosine 5'-triphosphate:DNA deoxynucleotidyltransferase (DNA-directed) (EC 2.7.7.7), encoded by cgd2_2500 or cgd3_4290 or cgd4_1490 or cgd6_4410 or cgd8_1240 or cgd8_1410 or cgd8_1620 or cgd8_4650 or cgd8_870.
- pyruvate + dGTP(3-) ⇌ H(+) + dGDP + phosphoenolpyruvate in the intracellular. dGTP:pyruvate 2-O-phosphotransferase (EC 2.7.1.40), encoded by cgd1_2040 or cgd4_1940 or cgd5_1470.
- pyruvate + dATP ⇌ H(+) + dADP + phosphoenolpyruvate in the intracellular. dATP:pyruvate 2-O-phosphotransferase (EC 2.7.1.40), encoded by cgd1_2040 or cgd4_1940 or cgd5_1470.
- ATP + dADP ⇌ dATP + ADP in the intracellular. ATP:dADP phosphotransferase (EC 2.7.4.6), encoded by cgd4_1940 or cgd5_1470 or cgd1_2040 or MetaCyc_CGD4_1940_MONOMER.
- diphosphate(3-) + DNA ⇌ dATP + DNA in the intracellular. Deoxyadenosine 5'-triphosphate:DNA deoxynucleotidyltransferase (DNA-directed) (EC 2.7.7.7), encoded by cgd2_2500 or cgd3_4290 or cgd4_1490 or cgd6_4410 or cgd8_1240 or cgd8_1410 or cgd8_1620 or cgd8_4650 or cgd8_870.
- thioredoxin + ADP ⇌ thioredoxin disulfide + H2O + dADP in the intracellular. 2'-Deoxyadenosine 5'-diphosphate:oxidized-thioredoxin 2'-oxidoreductase (EC 1.17.4.1), encoded by cgd6_1950 or cgd6_690.
- dADP + ADP ⇌ ATP + dAMP in the intracellular. ATP:dAMP phosphotransferase (EC 2.7.4.11, 2.7.4.3), encoded by cgd5_3360.
- H2O + GDP(2-) ⇌ H(+) + GMP(3-) + phosphate in the intracellular. GDP phosphohydrolase (EC 3.6.1.42, 3.6.1.5, 3.6.1.6), encoded by cgd6_1570.
- 2 H(+) + diphosphate(3-) + GMP(3-) + AMP ⇌ NH4(+) + 5'-xanthylate(2-) + ATP in the intracellular. Xanthosine-5'-phosphate:ammonia ligase (AMP-forming) (EC 6.3.4.1, 6.3.5.2), encoded by cgd5_4520 or MetaCyc_CGD5_4520_MONOMER.
- H(+) + AMP + H2O ⇌ IMP(2-) + NH4(+) in the intracellular. AMP aminohydrolase (EC 3.5.4.17, 3.5.4.6), encoded by cgd4_1890.
- H(+) + NADH(2-) + 5'-xanthylate(2-) ⇌ IMP(2-) + H2O + NAD(+) in the intracellular. IMP:NAD+ oxidoreductase (EC 1.1.1.205), encoded by cgd6_20 or MetaCyc_CGD6_20_MONOMER.
- H2O + IDP ⇌ H(+) + IMP(2-) + phosphate in the intracellular. IDP phosphohydrolase (EC 3.1.3.2, 3.1.3.31, 3.6.1.15, 3.6.1.42, 3.6.1.5, 3.6.1.6, 3.6.1.9, 3.6.4.9), encoded by cgd6_1570.
- H(+) + IMP(2-) + L-aspartate(1-) + GTP ⇌ 2 H(+) + GDP(2-) + N(6)-(1,2-dicarboxylatoethyl)-AMP(4-) + phosphate in the intracellular. IMP:L-aspartate ligase (GDP-forming) (EC 6.3.4.4), no gene assigned.
- AMP + fumarate(2-) ⇌ N(6)-(1,2-dicarboxylatoethyl)-AMP(4-) in the intracellular. N6-(1,2-dicarboxyethyl)AMP AMP-lyase (fumarate-forming) (EC 4.3.2.2), no gene assigned.
- H(+) + GMP(3-) + ATP ⇌ GDP(2-) + ADP in the intracellular. ATP:GMP phosphotransferase (EC 2.7.4.8), encoded by cgd7_2190 or MetaCyc_CGD7_2190_MONOMER.
- H(+) + GTP + ADP ⇌ ATP + GDP(2-) in the intracellular. ATP:GDP phosphotransferase (EC 2.7.4.6, 2.7.4.8), encoded by cgd4_1940 or cgd5_1470 or cgd1_2040 or MetaCyc_CGD4_1940_MONOMER.
- IMP(2-) + H2O ⇌ 5-formamido-1-(5-phospho-D-ribosyl)imidazole-4-carboxamide(2-) in the intracellular. IMP 1,2-hydrolase (decyclizing) (EC 2.1.2.3, 3.5.4.10), no gene assigned.
- 10-formyltetrahydrofolate(2-) + 5-amino-1-(5-phospho-D-ribosyl)imidazole-4-carboxamide(2-) ⇌ 5-formamido-1-(5-phospho-D-ribosyl)imidazole-4-carboxamide(2-) + (6S)-5,6,7,8-tetrahydrofolate in the intracellular. 10-Formyltetrahydrofolate:5'-phosphoribosyl-5-amino-4-imidazolecarboxamide formyltransferase (EC 2.1.2.3), no gene assigned.
- H(+) + N(2)-formyl-N(1)-(5-phospho-D-ribosyl)glycinamide(2-) + (6S)-5,6,7,8-tetrahydrofolate ⇌ 10-formyltetrahydrofolate(2-) + N(1)-(5-phospho-D-ribosyl)glycinamide(1-) in the intracellular. 10-Formyltetrahydrofolate:5'-phosphoribosylglycinamide formyltransferase (EC 2.1.2.2), no gene assigned.
- H(+) + N(1)-(5-phospho-D-ribosyl)glycinamide(1-) + ADP + phosphate ⇌ glycine + ATP + 5-phosphonato-D-ribosylaminium(1-) in the intracellular. 5-Phospho-D-ribosylamine:glycine ligase (ADP-forming) (EC 6.3.4.13), no gene assigned.
- H2O + L-glutamine zwitterion + 5-phosphoribosyl diphosphate ⇌ diphosphate(3-) + 5-phosphonato-D-ribosylaminium(1-) + L-glutamate in the intracellular. 5-phosphoribosylamine:diphosphate phospho-alpha-D-ribosyltransferase (glutamate-amidating) (EC 2.4.2.14), encoded by MetaCyc_CGD1_3730_MONOMER.
- H2O + 5'-xanthylate(2-) + ATP + L-glutamine zwitterion ⇌ 2 H(+) + diphosphate(3-) + GMP(3-) + AMP + L-glutamate in the intracellular. Xanthosine-5'-phosphate:L-glutamine amido-ligase (AMP-forming) (EC 6.3.4.1, 6.3.5.2), encoded by cgd5_4520 or MetaCyc_CGD5_4520_MONOMER.
- H2O + ATP + L-glutamine zwitterion + N(2)-formyl-N(1)-(5-phospho-D-ribosyl)glycinamide(2-) ⇌ H(+) + 2-(Formamido)-N1-(5-prime-phosphoribosyl)acetamidine + ADP + L-glutamate + phosphate in the intracellular. 5'-Phosphoribosylformylglycinamide:L-glutamine amido-ligase (ADP-forming) (EC 6.3.5.3), no gene assigned.
- H(+) + ATP + 2-(Formamido)-N1-(5-prime-phosphoribosyl)acetamidine ⇌ H(+) + 5-amino-1-(5-phosphonato-D-ribosyl)imidazol-3-ium + ADP + phosphate in the intracellular. 2-(Formamido)-N1-(5-phosphoribosyl)acetamidine cyclo-ligase (ADP-forming) (EC 6.3.3.1), no gene assigned.
- 2 H(+) + 5-carboxylatoamino-1-(5-O-phosphonato-D-ribosyl)imidazole(3-) + ADP + phosphate ⇌ ATP + 5-amino-1-(5-phosphonato-D-ribosyl)imidazol-3-ium + bicarbonate in the intracellular. 5-amino-1-(5-phospho-D-ribosyl)imidazole:carbon-dioxide ligase (ADP-forming) (EC 6.3.4.18), no gene assigned.
- 2 H(+) + 5-amino-1-(5-phosphonato-D-ribosyl)imidazole-4-carboxylate ⇌ CO(2) + 5-amino-1-(5-phosphonato-D-ribosyl)imidazol-3-ium in the intracellular. 1-(5-phospho-D-ribosyl)-5-amino-4-imidazolecarboxylate carboxy-lyase (EC 4.1.1.21), no gene assigned.
- guanosine + phosphate ⇌ GMP(3-) + H2O in the intracellular. Guanosine 5'-monophosphate phosphohydrolase (EC 3.1.3.1, 3.1.3.2, 3.1.3.25, 3.1.3.31, 3.1.3.5, 3.1.3.6, 3.6.1.11), no gene assigned.
- H(+) + GMP(3-) + ADP ⇌ ATP + guanosine in the intracellular. ATP:guanosine 5'-phosphotransferase (EC 2.7.1.73), no gene assigned.
- guanine + alpha-D-ribose 1-phosphate(2-) ⇌ guanosine + phosphate in the intracellular. guanosine:phosphate alpha-D-ribosyltransferase (EC 2.4.2.1, 2.4.2.15), no gene assigned.
- guanine + 5-phosphoribosyl diphosphate ⇌ diphosphate(3-) + GMP(3-) in the intracellular. GMP:diphosphate 5-phospho-alpha-D-ribosyltransferase (EC 2.4.2.22, 2.4.2.7, 2.4.2.8), no gene assigned.
- ATP + A 3'-phosphopolynucleotide ⇌ diphosphate(3-) + A 3'-phosphopolynucleotide in the intracellular. ATP:polynucleotide adenylyltransferase (EC 2.7.7.19, 2.7.7.48, 2.7.7.6), encoded by cgd1_1960 or cgd1_2260 or cgd1_2710 or cgd1_2770 or cgd2_2970 or cgd2_980 or cgd3_1870 or cgd3_2620 or cgd3_4320 or cgd4_3260 or cgd5_730 or cgd6_3290 or cgd6_4580 or cgd7_3240 or cgd7_3720 or cgd7_4370 or cgd7_4770 or cgd7_510 or cgd8_170 or cgd8_300.
- A 3'-phosphopolynucleotide + GTP ⇌ diphosphate(3-) + A 3'-phosphopolynucleotide in the intracellular. GTP:RNA guanylyltransferase (DNA-directed) (EC 2.7.7.48, 2.7.7.6), encoded by cgd1_1960 or cgd1_2260 or cgd1_2710 or cgd1_2770 or cgd2_2970 or cgd2_980 or cgd3_1870 or cgd3_2620 or cgd3_4320 or cgd4_3260 or cgd5_730 or cgd6_3290 or cgd6_4580 or cgd7_3240 or cgd7_3720 or cgd7_4370 or cgd7_4770 or cgd7_510 or cgd8_170 or cgd8_300.
- hypoxanthine + 5-phosphoribosyl diphosphate ⇌ diphosphate(3-) + IMP(2-) in the intracellular. IMP:diphosphate phospho-D-ribosyltransferase (EC 2.4.2.8), no gene assigned.
- inosine + phosphate ⇌ IMP(2-) + H2O in the intracellular. Inosine 5'-monophosphate phosphohydrolase (EC 3.1.3.1, 3.1.3.31, 3.1.3.5), no gene assigned.
- H(+) + IMP(2-) + ADP ⇌ ATP + inosine in the intracellular. ATP:inosine 5'-phosphotransferase (EC 2.7.1.73), no gene assigned.
- adenine + 5-phosphoribosyl diphosphate ⇌ diphosphate(3-) + AMP in the intracellular. AMP:diphosphate phospho-D-ribosyltransferase (EC 2.4.2.7, 2.4.2.8), no gene assigned.
- H2O + hypoxanthine + NAD(+) ⇌ H(+) + NADH(2-) + 9H-xanthine in the intracellular. hypoxanthine:NAD+ oxidoreductase (EC 1.1.1.204, 1.17.1.4), no gene assigned.
- H(+) + H2O + guanine ⇌ NH4(+) + 9H-xanthine in the intracellular. Guanine aminohydrolase (EC 3.5.4.3), no gene assigned.
- H2O + 5'-xanthylate(2-) ⇌ xanthosine + phosphate in the intracellular. Xanthosine 5'-phosphate phosphohydrolase (EC 3.1.3.5), no gene assigned.
- H2O + ATP ⇌ H(+) + ADP + phosphate in the intracellular. ATP phosphohydrolase (EC 3.6.3.6), encoded by cgd3_280 or cgd8_2770 or cgd8_4620.
- ATP + ADP ⇌ ATP + ADP in the intracellular. ATP:ADP phosphatransferase (EC 2.4.2.12, 2.7.4.6, 3.6.4.10), encoded by cgd4_1940 or cgd5_1470 or cgd1_2040.
- AMP + ATP ⇌ 2 ADP in the intracellular. ATP:AMP phosphotransferase (EC 2.7.4.3), encoded by cgd5_3360 or MetaCyc_CGD5_3360_MONOMER.
- H(+) + AMP + ADP ⇌ adenosine + ATP in the intracellular. ATP:adenosine 5'-phosphotransferase (EC 2.7.1.20, 2.7.1.74), encoded by cgd8_2370 or MetaCyc_CGD8_2370_MONOMER.
- adenosine + phosphate ⇌ AMP + H2O in the intracellular. Adenosine 5'-monophosphate phosphohydrolase (EC 3.1.3.1, 3.1.3.2, 3.1.3.31, 3.1.3.5, 3.1.3.6, 3.6.1.11, 3.6.1.5, 3.6.1.9), encoded by cgd8_2370.
- adenosine + phosphate ⇌ adenine + alpha-D-ribose 1-phosphate(2-) in the intracellular. Adenosine:phosphate alpha-D-ribosyltransferase (EC 2.4.2.1, 2.4.2.28), no gene assigned.
- alpha-D-ribose 1-phosphate(2-) ⇌ D-ribose 5-phosphate in the intracellular. D-Ribose 1,5-phosphomutase (EC 5.4.2.2, 5.4.2.7), encoded by cgd2_3260 or cgd2_3270.
- H(+) + AMP + 5-phosphoribosyl diphosphate ⇌ ATP + D-ribose 5-phosphate in the intracellular. ATP:D-ribose-5-phosphate diphosphotransferase (EC 2.7.6.1), no gene assigned.
- H(+) + ATP + IDP ⇌ ITP(3-) + ADP in the intracellular. ATP:IDP phosphotransferase (EC 2.7.4.6), encoded by cgd4_1940 or cgd5_1470.
- dIDP + ATP ⇌ dITP + ADP in the intracellular. ATP:dIDP phosphotransferase (EC 2.7.4.6), encoded by cgd4_1940 or cgd5_1470.
- H(+) + (2S)-2-[5-amino-1-(5-O-phosphonato-beta-D-ribosyl)imidazole-4-carboxamido]succinate + ADP + phosphate ⇌ ATP + L-aspartate(1-) + 5-amino-1-(5-phosphonato-D-ribosyl)imidazole-4-carboxylate in the intracellular. 1-(5-Phosphoribosyl)-5-amino-4-carboxyimidazole:L-aspartate ligase (ADP-forming) (EC 6.3.2.6), no gene assigned.
- 5-amino-1-(5-phosphonato-D-ribosyl)imidazole-4-carboxylate ⇌ 5-carboxylatoamino-1-(5-O-phosphonato-D-ribosyl)imidazole(3-) in the intracellular. 5-carboxyamino-1-(5-phospho-D-ribosyl)imidazole carboxymutase (EC 5.4.99.18), no gene assigned.
- (2S)-2-[5-amino-1-(5-O-phosphonato-beta-D-ribosyl)imidazole-4-carboxamido]succinate ⇌ 5-amino-1-(5-phospho-D-ribosyl)imidazole-4-carboxamide(2-) + fumarate(2-) in the intracellular. 1-(5'-Phosphoribosyl)-5-amino-4-(N-succinocarboxamide)-imidazole AMP-lyase (EC 4.3.2.2), no gene assigned.

Genes: cgd1_2040, cgd4_1940, cgd5_1470, MetaCyc_CGD1_2040_MONOMER, cgd2_3260, cgd2_3270, cgd6_1950, cgd6_690, cgd1_1960, cgd1_2260, cgd1_2710, cgd1_2770, cgd2_2970, cgd2_980, cgd3_1870, cgd3_2620, cgd3_4320, cgd4_3260, cgd5_730, cgd6_3290, cgd6_4580, cgd7_3240, cgd7_3720, cgd7_4370, cgd7_4770, cgd7_510, cgd8_170, cgd8_300, cgd2_2500, cgd3_4290, cgd4_1490, cgd6_4410, cgd8_1240, cgd8_1410, cgd8_1620, cgd8_4650, cgd8_870, cgd3_280, cgd8_2770, cgd8_4620, MetaCyc_CGD4_1940_MONOMER, cgd5_3360, MetaCyc_CGD5_3360_MONOMER, cgd4_1890, cgd8_2370, MetaCyc_CGD8_2370_MONOMER, cgd6_20, MetaCyc_CGD6_20_MONOMER, cgd5_4520, MetaCyc_CGD5_4520_MONOMER, cgd6_1570, cgd7_2190, MetaCyc_CGD7_2190_MONOMER, MetaCyc_CGD1_3730_MONOMER

Subsystem: Purine metabolism